KBase model GCF_000009725.1: Citrate cycle (TCA cycle)
Organism: Synechocystis sp. PCC 6803
8 reactions and 7 genes.
The model file names no subsystems; reactions are grouped by the subsystem or pathway that their identifiers have in BiGG, VMH, KEGG or MetaCyc, so a group may be only a fragment of its pathway.

1. (S)-malate:NAD+ oxidoreductase (rxn00248_c0), EC 1.1.1.299, 1.1.1.37
   NAD + L-Malate <=> NADH + Oxaloacetate + H+  (cytosol)
   Genes: SGL_RS14885
   KEGG R00342

2. acetyl-CoA:oxaloacetate C-acetyltransferase (thioester-hydrolysing) (rxn00256_c0), EC 2.3.3.1, 2.3.3.16, 2.3.3.3
   H2O + Acetyl-CoA + Oxaloacetate => CoA + H+ + Citrate  (cytosol)
   Genes: SGL_RS13790
   KEGG R00351

3. citrate hydro-lyase (cis-aconitate-forming) (rxn00974_c0), EC 4.2.1.3, 4.2.1.4
   Citrate <=> H2O + cis-Aconitate  (cytosol)
   Genes: SGL_RS17360
   KEGG R01325

4. isocitrate hydro-lyase (cis-aconitate-forming) (rxn01388_c0), EC 4.2.1.3
   Isocitrate <=> H2O + cis-Aconitate  (cytosol)
   Genes: SGL_RS17360
   KEGG R01900

5. Succinate:CoA ligase (ADP-forming) (rxn00285_c0), EC 6.2.1.5
   ATP + CoA + Succinate <=> ADP + Phosphate + Succinyl-CoA  (cytosol)
   Genes: SGL_RS11225 and SGL_RS03770
   KEGG R00405

6. (S)-malate hydro-lyase (fumarate-forming) (rxn00799_c0), EC 4.2.1.2
   L-Malate <=> H2O + Fumarate  (cytosol)
   Genes: SGL_RS13465
   KEGG R01082

7. Isocitrate:NADP+ oxidoreductase (decarboxylating) (rxn01387_c0), EC 1.1.1.42
   NADP + Isocitrate <=> NADPH + H+ + Oxalosuccinate  (cytosol)
   Genes: SGL_RS03210
   KEGG R01899

8. oxalosuccinate carboxy-lyase (2-oxoglutarate-forming) (rxn00199_c0), EC 1.1.1.42, 4.1.1.-
   H+ + Oxalosuccinate => CO2 + 2-Oxoglutarate  (cytosol)
   Genes: SGL_RS03210
   KEGG R00268

Genes: SGL_RS03210, SGL_RS14885, SGL_RS11225, SGL_RS03770, SGL_RS13465, SGL_RS17360, SGL_RS13790